# Fluorobenzoate degradation - Amycolatopsis japonica
KEGG pathway aja00364
Organism: Amycolatopsis japonica (Prokaryotes > Bacteria > Actinomycetota > Amycolatopsis)
Genes are placed on KEGG's reference pathway by orthology. The organism may not use every step.
Class: Metabolism > Xenobiotics biodegradation and metabolism

Reactions
  3-Fluorocatechol => 2-Fluoro-cis,cis-muconate. 3-Fluorocatechol + Oxygen <=> 2-Fluoro-cis,cis-muconate (R08114, EC 1.13.11.1). Catalysed by catechol 1,2-dioxygenase: catA (AJAP_19265).
  4-Fluorocatechol => 3-Fluoro-cis,cis-muconate. 4-Fluorocatechol + Oxygen <=> 3-Fluoro-cis,cis-muconate (R08115, EC 1.13.11.1). Catalysed by catechol 1,2-dioxygenase: catA.
